Pathway: beta-Alanine metabolism - Methylobacter sp. S3L5C
KEGG pathway mesl00410
Organism: Methylobacter sp. S3L5C (Prokaryotes > Bacteria > other Gammaproteobacteria > Methylobacter)
Projected from a reference pathway through KEGG orthologs, so not all of it need apply to this organism.
Class: Metabolism > Metabolism of other amino acids

[Reactions]
  beta-Alanine => Pantothenate. ATP + (R)-Pantoate + beta-Alanine <=> AMP + Diphosphate + Pantothenate (R02473, EC 6.3.2.1). Catalysed by pantoate--beta-alanine ligase: panC (KKZ03_02690).
  L-Aspartate => beta-Alanine. L-Aspartate <=> beta-Alanine + CO2 (R00489, EC 4.1.1.11). Catalysed by aspartate 1-decarboxylase: KKZ03_02685.
